7,8-dihydroneopterin triphosphate biosynthesis in Cariama cristata

Class: Cofactor biosynthesis. Proteins placed by automatic annotation (unreviewed entries).

Sub-pathway: 7,8-dihydroneopterin triphosphate from GTP
Step 1 of 1: GTP cyclohydrolase I (EC 3.5.4.16). Genes: N322_11776 (A0A091M3D4)
  GTP + H2O = 7,8-dihydroneopterin 3'-triphosphate + formate + H(+) [RHEA:17473]
